One subsystem of AGORA2 Morganella morganii FDAARGOS 63, a genome-scale metabolic model of Morganella morganii FDAARGOS 63, version 2.01: 5 reactions and 12 genes.
Reactions are grouped by the subsystem they have in other AGORA2 strains.

1. Formate Dehydrogenase, EC 1.2.1.2
   Formate + Nicotinamide adenine dinucleotide → Carbon dioxide + Nicotinamide adenine dinucleotide - reduced  (cytoplasm)
   Genes: Morganella_morganii_FDAARGOS_63__.RAST.CDS.1855 or Morganella_morganii_FDAARGOS_63__.RAST.CDS.1857 or Morganella_morganii_FDAARGOS_63__.RAST.CDS.1858 or Morganella_morganii_FDAARGOS_63__.RAST.CDS.1102 or Morganella_morganii_FDAARGOS_63__.RAST.CDS.1103 or Morganella_morganii_FDAARGOS_63__.RAST.CDS.1105 or Morganella_morganii_FDAARGOS_63__.RAST.CDS.1104 or Morganella_morganii_FDAARGOS_63__.RAST.CDS.1856 or Morganella_morganii_FDAARGOS_63__.RAST.CDS.1101

2. Glyoxylate Oxidase
   glyoxylate + Water + Nicotinamide adenine dinucleotide → 2 proton + Nicotinamide adenine dinucleotide - reduced + oxalate(2-)  (cytoplasm)
   Genes: Morganella_morganii_FDAARGOS_63__.RAST.CDS.629

3. Glycolate dehydrogenase (NAD), EC 1.1.1.26
   glyoxylate + proton + Nicotinamide adenine dinucleotide - reduced → glycolate + Nicotinamide adenine dinucleotide  (cytoplasm)
   Genes: Morganella_morganii_FDAARGOS_63__.RAST.CDS.2879 and Morganella_morganii_FDAARGOS_63__.RAST.CDS.2879

4. Glycolate Dehydrogenase (NADP), EC 1.1.1.79
   glyoxylate + proton + Nicotinamide adenine dinucleotide phosphate - reduced → glycolate + Nicotinamide adenine dinucleotide phosphate  (cytoplasm)
   Genes: Morganella_morganii_FDAARGOS_63__.RAST.CDS.2879 and Morganella_morganii_FDAARGOS_63__.RAST.CDS.2879

5. Phosphoglycolate Phosphatase, EC 3.1.3.18
   2-phosphonatoglycolate(3-) + Water → glycolate + hydrogenphosphate  (cytoplasm)
   Genes: Morganella_morganii_FDAARGOS_63__.RAST.CDS.958

Subsystem: Glyoxylate and dicarboxylate metabolism